Pathway: Carbon fixation in photosynthetic organisms - Prescottella soli
KEGG pathway psow00710
Organism: Prescottella soli (Prokaryotes > Bacteria > Actinomycetota > Prescottella)
Genes are placed on KEGG's reference pathway by orthology. The organism may not use every step.
Only part of this genome's gene assignments is listed here.
Class: Metabolism > Energy metabolism

[Reductive pentose phosphate cycle (Calvin cycle) (module M00165, partly present)]
Step 1: CO2 + D-Ribulose 1,5-bisphosphate => 3-Phospho-D-glycerate. Reaction R00024.
Step 2: 3-Phospho-D-glycerate => 3-Phospho-D-glyceroyl phosphate. Reaction R01512.
Step 3: 3-Phospho-D-glyceroyl phosphate => D-Glyceraldehyde 3-phosphate. Reaction R01061 or R01063.
Step 4: D-Glyceraldehyde 3-phosphate <=> Glycerone phosphate (R01015, EC 5.3.1.1). Catalysed by triosephosphate isomerase (TIM): tpiA (ABI214_02815).
Step 5: D-Glyceraldehyde 3-phosphate + Glycerone phosphate => D-Fructose 1,6-bisphosphate. D-Fructose 1,6-bisphosphate <=> Glycerone phosphate + D-Glyceraldehyde 3-phosphate (R01068, EC 4.1.2.13). Catalysed by fructose-bisphosphate aldolase, class II: fbaA (ABI214_18180).
Step 6: D-Fructose 1,6-bisphosphate => D-Fructose 6-phosphate. D-Fructose 1,6-bisphosphate + H2O <=> D-Fructose 6-phosphate + Orthophosphate (R00762, EC 3.1.3.11). Catalysed by fructose-1,6-bisphosphatase II: glpX (ABI214_06620).
Step 7: D-Fructose 6-phosphate + D-Glyceraldehyde 3-phosphate <=> D-Erythrose 4-phosphate + D-Xylulose 5-phosphate (R01067, EC 2.2.1.1). Catalysed by transketolase: tkt (ABI214_02725).
Step 8: D-Erythrose 4-phosphate + Glycerone phosphate => Sedoheptulose 1,7-bisphosphate. Sedoheptulose 1,7-bisphosphate <=> Glycerone phosphate + D-Erythrose 4-phosphate (R01829, EC 4.1.2.13). Catalysed by fructose-bisphosphate aldolase, class II: fbaA.
Step 9: From the product of step 7: D-Erythrose 4-phosphate + D-Fructose 6-phosphate => Sedoheptulose 7-phosphate + D-Glyceraldehyde 3-phosphate. Sedoheptulose 7-phosphate + D-Glyceraldehyde 3-phosphate <=> D-Erythrose 4-phosphate + D-Fructose 6-phosphate (R08575, EC 2.2.1.2). Catalysed by transaldolase: tal (ABI214_02730).
Step 10: From the product of step 8: Sedoheptulose 1,7-bisphosphate => Sedoheptulose 7-phosphate. Reaction R01845.
Step 11: Sedoheptulose 7-phosphate + D-Glyceraldehyde 3-phosphate <=> D-Ribose 5-phosphate + D-Xylulose 5-phosphate (R01641, EC 2.2.1.1). Catalysed by transketolase: tkt.
Step 12: D-Ribose 5-phosphate => D-Ribulose 5-phosphate. Reaction R01056.
Step 13: From the product of step 11: D-Xylulose 5-phosphate => D-Ribulose 5-phosphate. D-Ribulose 5-phosphate <=> D-Xylulose 5-phosphate (R01529, EC 5.1.3.1). Catalysed by ribulose-phosphate 3-epimerase: rpe (ABI214_02875).
Step 14: D-Ribulose 5-phosphate => D-Ribulose 1,5-bisphosphate. Reaction R01523.

[Further reactions]
Phosphoenolpyruvate => Oxaloacetate. Orthophosphate + Oxaloacetate <=> H2O + Phosphoenolpyruvate + CO2 (R00345, EC 4.1.1.31). Catalysed by phosphoenolpyruvate carboxylase: ppc (ABI214_02795).
